Pathway: Polyketide sugar unit biosynthesis - Erythrobacteraceae bacterium WH01K
KEGG pathway ebk00523
Organism: Erythrobacteraceae bacterium WH01K (Prokaryotes > Bacteria > Alphaproteobacteria > unclassified Erythrobacteraceae)
The steps and any description are KEGG's general ones. This genome's genes are matched to them by orthology.
Only part of this genome's gene assignments is listed here.
Class: Metabolism > Metabolism of terpenoids and polyketides

## dTDP-L-Rha biosynthesis, Glc-1P => dTDP-L-Rha (module M00793, complete in this genome)
1. D-Glucose 1-phosphate => dTDP-glucose. dTTP + D-Glucose 1-phosphate <=> Diphosphate + dTDP-glucose (R02328, EC 2.7.7.24). Catalysed by glucose-1-phosphate thymidylyltransferase: rfbA (PF049_02185).
2. dTDP-glucose => dTDP-4-oxo-6-deoxy-D-glucose. dTDP-glucose <=> dTDP-4-oxo-6-deoxy-D-glucose + H2O (R06513, EC 4.2.1.46). Catalysed by dTDP-glucose 4,6-dehydratase: rfbB (PF049_01715).
3. dTDP-4-oxo-6-deoxy-D-glucose <=> dTDP-4-dehydro-beta-L-rhamnose (R06514, EC 5.1.3.13). Catalysed by dTDP-4-dehydrorhamnose 3,5-epimerase: rfbC (PF049_01710).
4. dTDP-4-dehydro-beta-L-rhamnose => dTDP-L-rhamnose. dTDP-L-rhamnose + NADP+ <=> dTDP-4-dehydro-beta-L-rhamnose + NADPH + H+ (R02777, EC 1.1.1.133). Catalysed by dTDP-4-dehydrorhamnose reductase: rfbD (PF049_01720).

## Modules complete in this genome
* dTDP-L-Rha biosynthesis, Glc-1P => dTDP-L-Rha (M00793)
